Clusters of the STRING functional association network
Organism: Dehalococcoides mccartyi 195

Mixed, incl. Ferredoxin hydrogenase activity, and Cellular respiration: DET_RS00660, DET_RS00665, DET_RS00670, DET_RS00675, DET_RS01070, nrfD, fdnG
ATPase complex, and Nickel cation binding: hypA, hypB, hypF, hypC, hypD, hypE
Mixed, incl. Iron-sulfur cluster assembly, and Ferrous iron transporter FeoA domain: DET_RS00580, feoB, DET_RS00590, DET_RS00595, DET_RS00605, mobA, DET_RS00615, DET_RS00620, nrfD, DET_RS00630, DET_RS01430, DET_RS04230, DET_RS04235, DET_RS04940, DET_RS04945, DET_RS04950, DET_RS04955, DET_RS04960, DET_RS04970, DET_RS07705, DET_RS07710, DET_RS07715, DET_RS07720, DET_RS08335
Mixed, incl. Ferrous iron transporter FeoA domain, and NrfD family: DET_RS00580, feoB, DET_RS00590, DET_RS00595, DET_RS00605, mobA, DET_RS00615, DET_RS00620, nrfD, DET_RS00630
Mixed, incl. NrfD family, and Guanylyltransferase activity: mobA, DET_RS00615, DET_RS00620, nrfD, DET_RS00630
Zinc-binding ribosomal protein, and rRNA-binding: rplI, rplL, rpmG, rpsR, rplY
Mixed, incl. Iron-sulfur cluster assembly, and Magnesium ion transport: DET_RS01430, DET_RS04230, DET_RS04235, DET_RS04940, DET_RS04945, DET_RS04950, DET_RS04955, DET_RS04960, DET_RS04970, DET_RS08335
Mixed, incl. Magnesium ion transport, and DNA glycosylase/AP lyase, zinc finger domain, DNA-binding site: DET_RS04940, DET_RS04945, DET_RS04955, DET_RS04960, DET_RS04970
Iron-sulfur cluster assembly: DET_RS01430, DET_RS04230, DET_RS04235, DET_RS04950, DET_RS08335
Mixed, incl. Peroxiredoxin activity, and EamA-like transporter family: DET_RS00880, DET_RS00885, DET_RS00890, DET_RS00895, DET_RS00900
Mixed, incl. Methane metabolism, and tRNA methylation: DET0196, DET_RS01120, DET_RS01125, DET_RS01130, DET_RS01135, DET_RS03215, DET_RS03220, DET_RS03225, DET_RS03230, DET0613, DET_RS03235, DET_RS03240, DET_RS03245
Mixed, incl. tRNA methylation, and Predicted permease: DET_RS03215, DET_RS03220, DET_RS03225, DET_RS03230, DET0613
Mixed, incl. Rubredoxin-like domain, and Protein of unknown function (DUF2769): DET0196, DET_RS01120, DET_RS01125, DET_RS01130, DET_RS01135
Mixed, incl. Nitrogen fixation, and Molybdate ion transport: glnA, DET1146, DET_RS05925, DET_RS05930, DET_RS05935, DET_RS05940, DET_RS05950, DET_RS05955, nifE, nifK, nifD, DET_RS05975, DET_RS05985, nifH, DET_RS08420, modB, modA, DET_RS06020, DET_RS06025, DET_RS07855, DET1533, DET_RS07860, DET_RS07870
Mixed, incl. Nitrogen fixation, and Molybdate ion transport: glnA, DET1146, DET_RS05925, DET_RS05930, DET_RS05935, DET_RS05940, DET_RS05950, DET_RS05955, nifE, nifK, nifD, DET_RS05975, DET_RS05985, nifH, DET_RS08420, modB, modA
Nitrogen fixation, and Nitrogen regulatory protein PII: glnA, DET_RS05930, DET_RS05940, DET_RS05950, DET_RS05955, nifE, nifK, nifD, DET_RS05975, DET_RS05985, nifH
Nitrogen metabolism, and Nitrogen regulatory protein PII: glnA, nifK, nifD, DET_RS05975, DET_RS05985, nifH
Nitrogen fixation, and Dinitrogenase iron-molybdenum cofactor: DET_RS05930, DET_RS05940, DET_RS05950, DET_RS05955, nifE
Small ribosomal subunit, and Ribosome: rpsB, rpsL, rpsG, rpsJ, rpsK, rpsI, rpsP, rpsO, rpsF
Intracellular signal transduction, and Zinc-ribbon domain: DET_RS00735, DET_RS00750, DET_RS00775, DET_RS00780, DET_RS01010, DET_RS01015, DET_RS01030, DET_RS01035, DET_RS01040, DET_RS01045, DET_RS01050, DET_RS01305, DET_RS01310, DET_RS01315, DET0231, DET_RS01320, DET_RS01325, DET_RS01330, DET_RS01735, DET_RS01740, DET_RS01755, DET_RS01760, DET_RS01810, DET_RS01815, DET_RS03295, DET_RS03300, DET_RS05270, cetZ-2, recN, DET_RS05445, DET_RS05450, DET_RS05455, DET_RS05460, DET1060, DET_RS05465, DET_RS05825, DET_RS08800, lepB, DET_RS06340, DET_RS06345, DET_RS06350, DET_RS06640, DET_RS06645, DET_RS07810, DET_RS07815, DET_RS07885, DET_RS07890
Intracellular signal transduction, and Zinc-ribbon domain: DET_RS00735, DET_RS00750, DET_RS00775, DET_RS00780, DET_RS01010, DET_RS01015, DET_RS01030, DET_RS01035, DET_RS01040, DET_RS01045, DET_RS01050, DET_RS01305, DET_RS01310, DET_RS01315, DET0231, DET_RS01320, DET_RS01325, DET_RS01330, DET_RS01735, DET_RS01740, DET_RS01755, DET_RS01760, DET_RS01810, DET_RS01815, DET_RS03295, DET_RS03300, DET_RS05270, DET_RS05825, DET_RS08800, DET_RS06340, DET_RS06345, DET_RS06350, DET_RS06640, DET_RS06645, DET_RS07810, DET_RS07815, DET_RS07885, DET_RS07890
Intracellular signal transduction: DET_RS00735, DET_RS00750, DET_RS00775, DET_RS00780, DET_RS01010, DET_RS01015, DET_RS01030, DET_RS01035, DET_RS01040, DET_RS01045, DET_RS01050, DET_RS01735, DET_RS01740, DET_RS01755, DET_RS01760, DET_RS01810, DET_RS01815, DET_RS03295, DET_RS03300, DET_RS05270, DET_RS05825, DET_RS08800, DET_RS06340, DET_RS06345, DET_RS06350, DET_RS06640, DET_RS06645, DET_RS07810, DET_RS07815, DET_RS07885, DET_RS07890
Intracellular signal transduction: DET_RS00735, DET_RS00750, DET_RS00775, DET_RS00780, DET_RS01010, DET_RS01015, DET_RS01735, DET_RS01740, DET_RS01755, DET_RS01760, DET_RS01810, DET_RS01815, DET_RS03295, DET_RS03300, DET_RS05270, DET_RS05825, DET_RS08800, DET_RS06345, DET_RS06350, DET_RS06640, DET_RS06645, DET_RS07815, DET_RS07885, DET_RS07890
PAS domain, and OmpR/PhoB-type DNA-binding domain: DET_RS00735, DET_RS00750, DET_RS00775, DET_RS00780, DET_RS01735, DET_RS01740, DET_RS01755, DET_RS01760, DET_RS01810, DET_RS01815, DET_RS03295, DET_RS03300, DET_RS05270, DET_RS05825, DET_RS08800
Mixed, incl. PAC motif, and HD-GYP domain: DET_RS00735, DET_RS01735, DET_RS01810, DET_RS03295, DET_RS03300, DET_RS05270
OmpR/PhoB-type DNA-binding domain, and Motif C-terminal to PAS motifs (likely to contribute to PAS structural domain): DET_RS00750, DET_RS01755, DET_RS01760, DET_RS05825, DET_RS08800
Two-component regulatory system, and Helix-turn-helix domain: DET_RS06345, DET_RS06350, DET_RS06640, DET_RS06645, DET_RS07885, DET_RS07890
Mixed, incl. Epoxyqueuosine reductase QueG, and Two-component regulatory system: DET_RS01030, DET_RS01035, DET_RS01040, DET_RS01045, DET_RS01050
Mixed, incl. Zinc-ribbon domain, and PAS-associated, C-terminal: DET_RS01305, DET_RS01310, DET_RS01315, DET0231, DET_RS01320, DET_RS01325, DET_RS01330
Mixed, incl. AAA domain, and Tubulin, conserved site: cetZ-2, recN, DET_RS05445, DET_RS05450, DET_RS05455, DET_RS05460, DET1060
Helix_turn_helix, Lux Regulon, and Histidine kinase: DET_RS00575, DET_RS02355, DET_RS02360, DET_RS02365, DET_RS02385, rnj, DET_RS02395, DET_RS03485, DET_RS03490, DET_RS03650, DET_RS05470, DET_RS05475, DET_RS05915, DET_RS06915, DET_RS07840, DET_RS07845, DET_RS07850, DET_RS07995, DET_RS08000
Helix_turn_helix, Lux Regulon, and Histidine kinase: DET_RS00575, DET_RS02355, DET_RS03485, DET_RS03490, DET_RS03650, DET_RS05470, DET_RS05475, DET_RS05915, DET_RS06915, DET_RS07995, DET_RS08000
Histidine kinase, and Transcription regulator LuxR, C-terminal: DET_RS02355, DET_RS03485, DET_RS03490, DET_RS06915, DET_RS07995, DET_RS08000
Mixed, incl. Exoribonuclease activity, and DNA N-glycosylase activity: DET_RS02360, DET_RS02365, DET_RS02385, rnj, DET_RS02395
Mixed, incl. HD-GYP domain: DET_RS05415, DET1050, DET_RS05420, DET1380, DET_RS07065
Phosphate ion transport, and Methylglyoxal synthase: DET_RS00745, DET_RS00755, DET_RS00765, mgsA, DET_RS00795, pstC, pstA, pstB, phoU, arsC, mgsA-2
Phosphate ion transport: DET_RS00795, pstC, pstA, pstB, phoU
Elongation factor, and Ribosomal large subunit assembly: tsf, rplT, rpmI, infC, tuf
Mixed, incl. TAT protein transport complex, and ApbE-like superfamily: DET_RS05130, DET_RS05135, DET_RS08155, DET_RS08870, tatC, DET_RS08175, DET_RS08180, tatA, rny, DET_RS08220, DET_RS08225
TAT protein transport complex: DET_RS08870, tatC, DET_RS08175, DET_RS08180, tatA
